Translation factors in Pleionea HL-JVS1

Genome GCF_031198435.1 (Gammaproteobacteria); 11 of 21 orthologous groups present.

- TufA, Translation elongation factor EF-Tu, a GTPase (COG0050): Q9312_RS09295 (WP_309204340.1, 394 aa)
- Pth, Peptidyl-tRNA hydrolase (COG0193; EC 3.1.1.29): Q9312_RS17810 (WP_309202206.1, 198 aa)
  an N-acyl-L-alpha-aminoacyl-tRNA + H2O = an N-acyl-L-amino acid + a tRNA + H(+)
- PrfA, Protein chain release factor RF1 (COG0216): Q9312_RS17850 (WP_309202213.1, 362 aa)
- Efp, Translation elongation factor P (EF-P)/translation initiation factor 5A (eIF-5A) (COG0231): Q9312_RS08835 (WP_309204239.1, 188 aa)
- Tsf, Translation elongation factor EF-Ts (COG0264): Q9312_RS17225 (WP_309202096.1, 292 aa)
- InfC, Translation initiation factor IF-3 (COG0290): Q9312_RS19030 (WP_309204529.1, 182 aa)
- InfA, Translation initiation factor IF-1 (COG0361): Q9312_RS04090 (WP_309203295.1, 72 aa)
- FusA, Translation elongation factor EF-G, a GTPase (COG0480): Q9312_RS09220 (WP_309204322.1, 694 aa), Q9312_RS09300 (WP_309204341.1, 697 aa)
- InfB, Translation initiation factor IF-2, a GTPase (COG0532): Q9312_RS15020 (WP_309201675.1, 597 aa)
- PrfB, Protein chain release factor PrfB (COG1186): Q9312_RS06005 (WP_309203679.1, 139 aa), Q9312_RS06725 (WP_309203819.1, 365 aa), Q9312_RS17740 (WP_309202193.1, 215 aa)
- PrfC, Peptide chain release factor RF-3 (COG4108): Q9312_RS05855 (WP_309203650.1, 527 aa)
Not found in this genome: SUI1 (COG0023), SUI2 (COG1093), GCD2 (COG1184), eRF1 (COG1503), GCD7 (COG1601), TIF6 (COG1976), EFB1 (COG2092), SelB (COG3276), TEF1 (COG5256), GCD11 (COG5257)
